# Biosynthesis of unsaturated fatty acids - Mytilus californianus (California mussel)
KEGG pathway mcaf01040
Organism: Mytilus californianus (California mussel) (Eukaryotes > Animals > other Protostomes > Mollusks)
Derived from the reference map by orthology, which does not show that the pathway is active here.
Class: Metabolism > Lipid metabolism

beta-Oxidation, peroxisome, VLCFA (module M00861, complete in this genome):
(1) (6Z,9Z,12Z,15Z,18Z,21Z)-Tetracosahexaenoyl-CoA => (2E,6Z,9Z,12Z,15Z,18Z,21Z)-Tetracosaheptaenoyl-CoA. (6Z,9Z,12Z,15Z,18Z,21Z)-Tetracosahexaenoyl-CoA + Oxygen <=> (2E,6Z,9Z,12Z,15Z,18Z,21Z)-Tetracosaheptaenoyl-CoA + Hydrogen peroxide (R07934, EC 1.3.3.6). Catalysed by acyl-CoA oxidase: 127717906, 127719760, 127723126, 127725159, 127725595, 127726048, 127736747.
(2) (2E,6Z,9Z,12Z,15Z,18Z,21Z)-Tetracosaheptaenoyl-CoA => (3R,6Z,9Z,12Z,15Z,18Z,21Z)-3-Hydroxytetracosahexaenoyl-CoA. (3R,6Z,9Z,12Z,15Z,18Z,21Z)-3-Hydroxytetracosahexaenoyl-CoA <=> (2E,6Z,9Z,12Z,15Z,18Z,21Z)-Tetracosaheptaenoyl-CoA + H2O (R07935, EC 4.2.1.119). Catalysed by (3R)-3-hydroxyacyl-CoA dehydrogenase / 3a,7a,12a-trihydroxy-5b-cholest-24-enoyl-CoA hydratase / enoyl-CoA hydratase 2: 127733788.
(3) (3R,6Z,9Z,12Z,15Z,18Z,21Z)-3-Hydroxytetracosahexaenoyl-CoA => (6Z,9Z,12Z,15Z,18Z,21Z)-3-Oxotetracosahexaenoyl-CoA. (3R,6Z,9Z,12Z,15Z,18Z,21Z)-3-Hydroxytetracosahexaenoyl-CoA + NAD+ <=> (6Z,9Z,12Z,15Z,18Z,21Z)-3-Oxotetracosahexaenoyl-CoA + NADH + H+ (R07936, EC 1.1.1.-). Catalysed by (3R)-3-hydroxyacyl-CoA dehydrogenase / 3a,7a,12a-trihydroxy-5b-cholest-24-enoyl-CoA hydratase / enoyl-CoA hydratase 2: 127733788.
(4) (6Z,9Z,12Z,15Z,18Z,21Z)-3-Oxotetracosahexaenoyl-CoA => (4Z,7Z,10Z,13Z,16Z,19Z)-Docosahexaenoyl-CoA. (4Z,7Z,10Z,13Z,16Z,19Z)-Docosahexaenoyl-CoA + Acetyl-CoA <=> CoA + (6Z,9Z,12Z,15Z,18Z,21Z)-3-Oxotetracosahexaenoyl-CoA (R07937, EC 2.3.1.16, 2.3.1.176). Catalysed by acetyl-CoA acyltransferase 1: 127730481; sterol carrier protein 2: 127701271, 127731664.
(5) New starting compound: (6Z,9Z,12Z,15Z,18Z)-Tetracosapentaenoyl-CoA => (2E,6Z,9Z,12Z,15Z,18Z)-Tetracosahexaenoyl-CoA. (6Z,9Z,12Z,15Z,18Z)-Tetracosapentaenoyl-CoA + Oxygen <=> (2E,6Z,9Z,12Z,15Z,18Z)-Tetracosahexaenoyl-CoA + Hydrogen peroxide (R07950, EC 1.3.3.6). Catalysed by acyl-CoA oxidase: 127717906, 127719760, 127723126, 127725159, 127725595, 127726048, 127736747.
(6) (2E,6Z,9Z,12Z,15Z,18Z)-Tetracosahexaenoyl-CoA => (3R,6Z,9Z,12Z,15Z,18Z)-3-Hydroxytetracosapentaenoyl-CoA. (3R,6Z,9Z,12Z,15Z,18Z)-3-Hydroxytetracosapentaenoyl-CoA <=> (2E,6Z,9Z,12Z,15Z,18Z)-Tetracosahexaenoyl-CoA + H2O (R07951, EC 4.2.1.119). Catalysed by (3R)-3-hydroxyacyl-CoA dehydrogenase / 3a,7a,12a-trihydroxy-5b-cholest-24-enoyl-CoA hydratase / enoyl-CoA hydratase 2: 127733788.
(7) (3R,6Z,9Z,12Z,15Z,18Z)-3-Hydroxytetracosapentaenoyl-CoA => (6Z,9Z,12Z,15Z,18Z)-3-Oxotetracosapentaenoyl-CoA. (3R,6Z,9Z,12Z,15Z,18Z)-3-Hydroxytetracosapentaenoyl-CoA + NAD+ <=> (6Z,9Z,12Z,15Z,18Z)-3-Oxotetracosapentaenoyl-CoA + NADH + H+ (R07952, EC 1.1.1.-). Catalysed by (3R)-3-hydroxyacyl-CoA dehydrogenase / 3a,7a,12a-trihydroxy-5b-cholest-24-enoyl-CoA hydratase / enoyl-CoA hydratase 2: 127733788.
(8) (6Z,9Z,12Z,15Z,18Z)-3-Oxotetracosapentaenoyl-CoA => (4Z,7Z,10Z,13Z,16Z)-Docosapentaenoyl-CoA. (4Z,7Z,10Z,13Z,16Z)-Docosapentaenoyl-CoA + Acetyl-CoA <=> CoA + (6Z,9Z,12Z,15Z,18Z)-3-Oxotetracosapentaenoyl-CoA (R07953, EC 2.3.1.16, 2.3.1.176). Catalysed by acetyl-CoA acyltransferase 1: 127730481; sterol carrier protein 2: 127701271, 127731664.

Further reactions:
  Palmitoyl-CoA => 3-Oxostearoyl-CoA + CO2 + CoA. Malonyl-CoA + Palmitoyl-CoA <=> 3-Oxostearoyl-CoA + CoA + CO2 (R07758, EC 2.3.1.199). Catalysed by elongation of very long chain fatty acids protein 6: 127707738.
  3-Oxostearoyl-CoA + NADPH + H+ => NADP+ + 3-Hydroxyoctadecanoyl-CoA. 3-Oxostearoyl-CoA + NADPH + H+ <=> 3-Hydroxyoctadecanoyl-CoA + NADP+ (R07759, EC 1.1.1.330). Catalysed by 17beta-estradiol 17-dehydrogenase / very-long-chain 3-oxoacyl-CoA reductase: 127704206.
  3-Hydroxyoctadecanoyl-CoA => (2E)-Octadecenoyl-CoA. 3-Hydroxyoctadecanoyl-CoA <=> (2E)-Octadecenoyl-CoA + H2O (R07760, EC 4.2.1.134). Catalysed by very-long-chain (3R)-3-hydroxyacyl-CoA dehydratase: 127735101.
  NADPH + H+ + (2E)-Octadecenoyl-CoA => Stearoyl-CoA. (2E)-Octadecenoyl-CoA + NADPH + H+ <=> Stearoyl-CoA + NADP+ (R07761, EC 1.3.1.93). Catalysed by very-long-chain enoyl-CoA reductase: 127727104.
  Stearoyl-CoA => Oleoyl-CoA. Stearoyl-CoA + 2 Ferrocytochrome b5 + Oxygen + 2 H+ <=> Oleoyl-CoA + 2 Ferricytochrome b5 + 2 H2O (R02222, EC 1.14.19.1). Catalysed by stearoyl-CoA desaturase (Delta-9 desaturase): 127707855, 127708710.
  Linoleoyl-CoA => gamma-Linolenoyl-CoA. Linoleoyl-CoA + 2 Ferrocytochrome b5 + Oxygen + 2 H+ <=> gamma-Linolenoyl-CoA + 2 Ferricytochrome b5 + 2 H2O (R03814, EC 1.14.19.3). Catalysed by acyl-CoA 6-desaturase (Delta-6 desaturase): 127717696, 127717925, 127718229, 127718232.
  (9Z,12Z,15Z)-Octadecatrienoyl-CoA => (6Z,9Z,12Z,15Z)-Octadecatetraenoyl-CoA. (9Z,12Z,15Z)-Octadecatrienoyl-CoA + 2 Ferrocytochrome b5 + Oxygen + 2 H+ <=> (6Z,9Z,12Z,15Z)-Octadecatetraenoyl-CoA + 2 Ferricytochrome b5 + 2 H2O (R07933, EC 1.14.19.3). Catalysed by acyl-CoA 6-desaturase (Delta-6 desaturase): 127717696, 127717925, 127718229, 127718232.
  Oleoyl-CoA => (6Z,9Z)-Octadecadienoyl-CoA. Oleoyl-CoA + 2 Ferrocytochrome b5 + Oxygen + 2 H+ <=> (6Z,9Z)-Octadecadienoyl-CoA + 2 Ferricytochrome b5 + 2 H2O (R12167, EC 1.14.19.3). Catalysed by acyl-CoA 6-desaturase (Delta-6 desaturase): 127717696, 127717925, 127718229, 127718232.
  (9Z,12Z,15Z,18Z,21Z)-Tetracosapentaenoyl-CoA => (6Z,9Z,12Z,15Z,18Z,21Z)-Tetracosahexaenoyl-CoA. (9Z,12Z,15Z,18Z,21Z)-Tetracosapentaenoyl-CoA + 2 Ferrocytochrome b5 + Oxygen + 2 H+ <=> (6Z,9Z,12Z,15Z,18Z,21Z)-Tetracosahexaenoyl-CoA + 2 Ferricytochrome b5 + 2 H2O (R11110, EC 1.14.19.3). Catalysed by acyl-CoA 6-desaturase (Delta-6 desaturase): 127717696, 127717925, 127718229, 127718232.
  (9Z,12Z,15Z,18Z)-Tetracosatetraenoyl-CoA => (6Z,9Z,12Z,15Z,18Z)-Tetracosapentaenoyl-CoA. (9Z,12Z,15Z,18Z)-Tetracosatetraenoyl-CoA + 2 Ferrocytochrome b5 + Oxygen + 2 H+ <=> (6Z,9Z,12Z,15Z,18Z)-Tetracosapentaenoyl-CoA + 2 Ferricytochrome b5 + 2 H2O (R11111, EC 1.14.19.3). Catalysed by acyl-CoA 6-desaturase (Delta-6 desaturase): 127717696, 127717925, 127718229, 127718232.
  Icosenoyl-CoA => (8Z,11Z)-Icosadienoyl-CoA. Icosenoyl-CoA + 2 Ferrocytochrome b5 + Oxygen + 2 H+ <=> (8Z,11Z)-Icosadienoyl-CoA + 2 Ferricytochrome b5 + 2 H2O (R12168, EC 1.14.19.3). Catalysed by acyl-CoA 6-desaturase (Delta-6 desaturase): 127717696, 127717925, 127718229, 127718232.
  (11Z,14Z,17Z)-Icosatrienoyl-CoA => (8Z,11Z,14Z,17Z)-Icosatetraenoyl-CoA. (11Z,14Z,17Z)-Icosatrienoyl-CoA + 2 Ferrocytochrome b5 + Oxygen + 2 H+ <=> (8Z,11Z,14Z,17Z)-Icosatetraenoyl-CoA + 2 Ferricytochrome b5 + 2 H2O (R12170, EC 1.14.19.3). Catalysed by acyl-CoA 6-desaturase (Delta-6 desaturase): 127717696, 127717925, 127718229, 127718232.
  (11Z,14Z)-Icosadienoyl-CoA => 8,11,14-Eicosatrienoyl-CoA. (11Z,14Z)-Icosadienoyl-CoA + 2 Ferrocytochrome b5 + Oxygen + 2 H+ <=> 8,11,14-Eicosatrienoyl-CoA + 2 Ferricytochrome b5 + 2 H2O (R12171, EC 1.14.19.3). Catalysed by acyl-CoA 6-desaturase (Delta-6 desaturase): 127717696, 127717925, 127718229, 127718232.
  Palmitoyl-CoA => Sapienoyl-CoA. Palmitoyl-CoA + 2 Ferrocytochrome b5 + Oxygen + 2 H+ <=> Sapienoyl-CoA + 2 Ferricytochrome b5 + 2 H2O (R12172, EC 1.14.19.3). Catalysed by acyl-CoA 6-desaturase (Delta-6 desaturase): 127717696, 127717925, 127718229, 127718232.
  Palmitoyl-CoA => Palmitoleoyl-CoA. Palmitoyl-CoA + 2 Ferrocytochrome b5 + Oxygen + 2 H+ <=> Palmitoleoyl-CoA + 2 Ferricytochrome b5 + 2 H2O (R12173, EC 1.14.19.1). Catalysed by stearoyl-CoA desaturase (Delta-9 desaturase): 127707855, 127708710.

Other genes on the map:
  127706440: elongation of very long chain fatty acids protein 4-like isoform X1 [K10249; EC 2.3.1.199]
  127706441: elongation of very long chain fatty acids protein 4-like [K10249; EC 2.3.1.199]
  127727454: elongation of very long chain fatty acids protein 4-like [K10249; EC 2.3.1.199]
  127727490: elongation of very long chain fatty acids protein 4-like [K10249; EC 2.3.1.199]
  127727578: elongation of very long chain fatty acids protein 4-like [K10249; EC 2.3.1.199]
  127728327: elongation of very long chain fatty acids protein AAEL008004-like [K10249; EC 2.3.1.199]
  127727385: elongation of very long chain fatty acids protein 5-like [K10244; EC 2.3.1.199]
  127727092: elongation of very long chain fatty acids protein AAEL008004-like [K10250; EC 2.3.1.199]

Modules complete in this genome:
  Fatty acid elongation in endoplasmic reticulum (M00415)
  beta-Oxidation, peroxisome, VLCFA (M00861)
